Oxylipin biosynthesis in Brassica oleracea var. oleracea

Class: Lipid metabolism. Proteins placed by automatic annotation (unreviewed entries).

Other members. Genes: Bo00581s150 (A0A0D2ZQ06), Bo01163s010 (A0A0D2ZTZ5), Bo01907s010 (A0A0D2ZVP0), Bo1g105160 (A0A0D3ABK5), Bo2g050630 (A0A0D3AN05), Bo2g056010 (A0A0D3ANP6), Bo2g076880 (A0A0D3AQ49), Bo5g098060 (A0A0D3CH95), Bo6g079880 (A0A0D3CVH2), Bo6g097400 (A0A0D3CXY3), Bo6g098790 (A0A0D3CY23), Bo8g067210 (A0A0D3DQ07), Bo8g104870 (A0A0D3DWT7)
